GDP-alpha-D-mannose biosynthesis in Paraglaciecola psychrophila 170

Class: Nucleotide-sugar biosynthesis. Proteins placed by automatic annotation (unreviewed entries).

Sub-pathway: GDP-alpha-D-mannose from alpha-D-mannose 1-phosphate (GTP route)
Step 1 of 1: mannose-1-phosphate guanylyltransferase (EC 2.7.7.13). Genes: C427_3489 (K6ZJD4)
  alpha-D-mannose 1-phosphate + GTP + H(+) = GDP-alpha-D-mannose + diphosphate [RHEA:15229]
